Pathway: Lysine degradation - Psychromonas ingrahamii
KEGG pathway pin00310
Organism: Psychromonas ingrahamii (Prokaryotes > Bacteria > other Gammaproteobacteria > Psychromonas)
Derived from the reference map by orthology, which does not show that the pathway is active here.
Class: Metabolism > Amino acid metabolism

Lysine degradation, bacteria, L-lysine => glutarate => succinate/acetyl-CoA (module M00957, partly present):
1) L-Lysine => 5-Aminopentanamide. Reaction R00449. No gene is listed for this step.
2) 5-Aminopentanamide => 5-Aminopentanoate. Reaction R02273. No gene is listed for this step.
3) 5-Aminopentanoate <=> 5-Oxopentanoate. 5-Aminopentanoate + 2-Oxoglutarate <=> 5-Oxopentanoate + L-Glutamate (R02274, EC 2.6.1.48). Catalysed by 4-aminobutyrate aminotransferase / (S)-3-amino-2-methylpropionate transaminase / 5-aminovalerate transaminase: Ping_1889.
4) 5-Oxopentanoate <=> Glutarate. 5-Oxopentanoate + NAD+ + H2O <=> Glutarate + NADH + H+ (R02401, EC 1.2.1.20). Catalysed by succinate-semialdehyde dehydrogenase / glutarate-semialdehyde dehydrogenase: Ping_1888, Ping_2783.
5) Glutarate + 2-Oxoglutarate => (S)-2-Hydroxyglutarate + Succinate. Glutarate + 2-Oxoglutarate + Oxygen <=> (S)-2-Hydroxyglutarate + Succinate + CO2 (R12216, EC 1.14.11.64). Catalysed by glutarate dioxygenase: Ping_2737.
6) (S)-2-Hydroxyglutarate => 2-Oxoglutarate. (S)-2-Hydroxyglutarate + Quinone <=> 2-Oxoglutarate + Hydroquinone (R12217, EC 1.1.5.13). Catalysed by (S)-2-hydroxyglutarate dehydrogenase: Ping_2738.
7) From the product of step 4: Glutarate => Glutaryl-CoA. Reaction R13035. No gene is listed for this step.
8) Glutaryl-CoA => Crotonoyl-CoA. Reaction R02488. No gene is listed for this step.
9) Crotonoyl-CoA => (S)-3-Hydroxybutanoyl-CoA. (S)-3-Hydroxybutanoyl-CoA <=> Crotonoyl-CoA + H2O (R03026, EC 4.2.1.17). Catalysed by enoyl-CoA hydratase: Ping_0655; 3-hydroxyacyl-CoA dehydrogenase / enoyl-CoA hydratase / 3-hydroxybutyryl-CoA epimerase: Ping_2604.
10) (S)-3-Hydroxybutanoyl-CoA <=> Acetoacetyl-CoA. (S)-3-Hydroxybutanoyl-CoA + NAD+ <=> Acetoacetyl-CoA + NADH + H+ (R01975, EC 1.1.1.35). Catalysed by 3-hydroxyacyl-CoA dehydrogenase / enoyl-CoA hydratase / 3-hydroxybutyryl-CoA epimerase: Ping_2604.
11) Acetoacetyl-CoA => Acetyl-CoA. 2 Acetyl-CoA <=> CoA + Acetoacetyl-CoA (R00238, EC 2.3.1.9). Catalysed by acetyl-CoA C-acetyltransferase: Ping_2401.

Further reactions:
- L-Lysine <=> D-Lysine (R00460, EC 5.1.1.10). Catalysed by amino-acid racemase: Ping_2098.
- Delta1-Piperideine-2-carboxylate => L-Pipecolate. L-Pipecolate + NADP+ <=> Delta1-Piperideine-2-carboxylate + NADPH + H+ (R02203, EC 1.5.1.21). Catalysed by delta1-piperideine-2-carboxylate reductase: Ping_2116.
- [Dihydrolipoyllysine-residue succinyltransferase] S-glutaryldihydrolipoyllysine => Glutaryl-CoA. Glutaryl-CoA + Enzyme N6-(dihydrolipoyl)lysine <=> CoA + [Dihydrolipoyllysine-residue succinyltransferase] S-glutaryldihydrolipoyllysine (R02571, EC 2.3.1.61). Catalysed by 2-oxoglutarate dehydrogenase E2 component (dihydrolipoamide succinyltransferase): Ping_2251.
- Enzyme N6-(dihydrolipoyl)lysine => Enzyme N6-(lipoyl)lysine. Enzyme N6-(dihydrolipoyl)lysine + NAD+ <=> Enzyme N6-(lipoyl)lysine + NADH + H+ (R07618, EC 1.8.1.4). Catalysed by dihydrolipoyl dehydrogenase: Ping_2779, Ping_2925, Ping_3471.

Compounds on the reference map, across all species:
Acetyl-CoA; 2-Oxoglutarate; Glycine; Succinate; L-Lysine; Thiamin diphosphate; Butanoyl-CoA; Acetoacetate; 2-Oxoadipate; Acetoacetyl-CoA; L-Pipecolate; 5-Aminopentanoate; N6-(L-1,3-Dicarboxypropyl)-L-lysine; (S)-2,3,4,5-Tetrahydropyridine-2-carboxylate; Carnitine; Glutarate; Glutaryl-CoA; D-Lysine; Crotonoyl-CoA; L-2-Aminoadipate; 5-Aminopentanamide; (R)-2-Hydroxyglutarate; (3S)-3,6-Diaminohexanoate; (S)-3-Hydroxybutanoyl-CoA; 4-Trimethylammoniobutanal; 4-Trimethylammoniobutanoate; (3S,5S)-3,5-Diaminohexanoate; Procollagen 5-hydroxy-L-lysine; (3S)-3-Hydroxy-N6,N6,N6-trimethyl-L-lysine; Cadaverine; Protein lysine; N6-Acetyl-L-lysine; 5-Acetamidopentanoate; (S)-2-Hydroxyglutarate; 6-Amino-2-oxohexanoate; 5-Oxopentanoate; 5-Phosphooxy-L-lysine; (S)-5-Amino-3-oxohexanoic acid; N6,N6,N6-Trimethyl-L-lysine; D-Lysopine; L-2-Aminoadipate 6-semialdehyde; Delta1-Piperideine-2-carboxylate; 5-(D-Galactosyloxy)-L-lysine-procollagen; (2R,5S)-2,5-Diaminohexanoate; L-3-Aminobutyryl-CoA; Protein N6-methyl-L-lysine; Protein N6,N6-dimethyl-L-lysine; Protein N6,N6,N6-trimethyl-L-lysine; 6-Acetamido-2-oxohexanoate; 2-Amino-5-oxohexanoate; [Dihydrolipoyllysine-residue succinyltransferase] S-glutaryldihydrolipoyllysine; 5-Aminopentanal; Enzyme N6-(lipoyl)lysine; Enzyme N6-(dihydrolipoyl)lysine; L-Hydroxylysine; 4-Carboxy-1-hydroxybutyryl-ThPP

Related pathways:
- Citrate cycle (TCA cycle); Lysine biosynthesis; Biotin metabolism
